Regulon: FANhyb_rscf00000582.1.g00002.1 targets (part 2 of 2)
Species: Fragaria x ananassa
Database: PlantRegMap
Method: promoter scan with the factor's binding motif, no further support

Genes with the motif in their promoter, continued:
FANhyb_rscf00000307.1.g00003.1, FANhyb_icon19094341_o.1.g00001.1, FANhyb_icon00014045_a.1.g00001.1, FANhyb_rscf00000293.1.g00009.1, FANhyb_icon00016260_a.1.g00002.1, FANhyb_rscf00000125.1.g00010.1, FANhyb_icon18907743_o.1.g00001.1, FANhyb_icon00061159_a.1.g00001.1, FANhyb_rscf00002473.1.g00001.1, FANhyb_icon00034475_a.1.g00001.1, FANhyb_icon00020310_a.1.g00001.1, FANhyb_icon20101469_s.1.g00001.1, FANhyb_rscf00000155.1.g00010.1, FANhyb_icon00014970_a.1.g00001.1, FANhyb_rscf00000862.1.g00001.1, FANhyb_rscf00001077.1.g00004.1, FANhyb_rscf00002210.1.g00001.1, FANhyb_rscf00005651.1.g00001.1, FANhyb_icon18016935_s.1.g00001.1, FANhyb_rscf00000389.1.g00010.1, FANhyb_icon00058822_a.1.g00001.1, FANhyb_icon00021790_a.1.g00001.1, FANhyb_icon18213359_s.1.g00001.1, FANhyb_icon00061673_a.1.g00001.1, FANhyb_icon00000972_a.1.g00001.1,
FANhyb_rscf00002007.1.g00002.1, FANhyb_icon00008254_a.1.g00001.1, FANhyb_icon00063102_a.1.g00001.1, FANhyb_rscf00000188.1.g00006.1, FANhyb_icon00003828_a.1.g00001.1, FANhyb_rscf00000006.1.g00009.1, FANhyb_icon00006508_a.1.g00001.1, FANhyb_icon00002010_a.1.g00001.1, FANhyb_rscf00000455.1.g00001.1, FANhyb_rscf00001334.1.g00006.1, FANhyb_icon00042592_a.1.g00001.1, FANhyb_icon00001224_a.1.g00001.1, FANhyb_icon15311093_r.1.g00001.1, FANhyb_rscf00004354.1.g00001.1, FANhyb_icon00003308_a.1.g00001.1, FANhyb_rscf00006517.1.g00001.1, FANhyb_rscf00000078.1.g00007.1, FANhyb_rscf00000205.1.g00012.1, FANhyb_rscf00004812.1.g00001.1, FANhyb_icon00009244_a.1.g00001.1, FANhyb_rscf00000884.1.g00001.1, FANhyb_icon15725126_r.1.g00001.1, FANhyb_icon00030573_a.1.g00001.1, FANhyb_icon00004712_a.1.g00001.1, FANhyb_iscf00273997_s.1.g00001.1,
FANhyb_rscf00000283.1.g00002.1, FANhyb_icon00012531_a.1.g00001.1, FANhyb_icon00019464_a.1.g00001.1, FANhyb_rscf00000116.1.g00005.1, FANhyb_icon00047111_a.1.g00001.1, FANhyb_rscf00001093.1.g00003.1, FANhyb_rscf00005681.1.g00001.1, FANhyb_icon00046650_a.1.g00001.1, FANhyb_icon00065555_a.1.g00001.1, FANhyb_icon20576890_s.1.g00001.1, FANhyb_rscf00002154.1.g00001.1, FANhyb_icon00048445_a.1.g00001.1, FANhyb_rscf00007279.1.g00001.1, FANhyb_rscf00000043.1.g00001.1, FANhyb_icon00020477_a.1.g00001.1, FANhyb_rscf00001406.1.g00002.1, FANhyb_icon17797365_s.1.g00001.1, FANhyb_icon00016870_a.1.g00001.1, FANhyb_icon20398955_s.1.g00001.1, FANhyb_rscf00000016.1.g00027.1, FANhyb_rscf00000755.1.g00004.1, FANhyb_icon19401691_s.1.g00001.1, FANhyb_rscf00000113.1.g00016.1, FANhyb_icon18002333_s.1.g00001.1, FANhyb_rscf00001111.1.g00002.1,
FANhyb_rscf00000295.1.g00004.1, FANhyb_icon00056766_a.1.g00001.1, FANhyb_rscf00001373.1.g00002.1, FANhyb_icon16509299_o.1.g00001.1, FANhyb_icon14422599_s.1.g00001.1, FANhyb_icon00036024_a.1.g00001.1, FANhyb_icon20007557_s.1.g00001.1, FANhyb_icon00000666_a.1.g00001.1, FANhyb_icon18236073_s.1.g00001.1, FANhyb_icon00003739_a.1.g00001.1, FANhyb_rscf00006048.1.g00001.1, FANhyb_rscf00000553.1.g00007.1, FANhyb_icon00040667_a.1.g00001.1, FANhyb_rscf00000644.1.g00003.1, FANhyb_icon18637719_s.1.g00001.1, FANhyb_rscf00001194.1.g00002.1, FANhyb_icon00011739_a.1.g00001.1, FANhyb_icon00016110_a.1.g00001.1, FANhyb_icon16455265_o.1.g00001.1, FANhyb_rscf00004846.1.g00001.1, FANhyb_icon15741716_o.1.g00001.1, FANhyb_icon15843860_r.1.g00001.1, FANhyb_rscf00005674.1.g00001.1, FANhyb_icon00000843_a.1.g00001.1, FANhyb_rscf00000335.1.g00006.1,
FANhyb_rscf00000918.1.g00006.1, FANhyb_rscf00001605.1.g00002.1, FANhyb_icon00010870_a.1.g00001.1, FANhyb_icon00013096_a.1.g00001.1, FANhyb_icon00019326_a.1.g00001.1, FANhyb_icon17747937_s.1.g00001.1, FANhyb_rscf00000714.1.g00006.1, FANhyb_rscf00003578.1.g00001.1, FANhyb_icon18824117_s.1.g00001.1, FANhyb_icon00019090_a.1.g00001.1, FANhyb_rscf00005200.1.g00001.1, FANhyb_rscf00001049.1.g00002.1, FANhyb_rscf00001491.1.g00002.1, FANhyb_icon00026483_a.1.g00001.1, FANhyb_icon00037896_a.1.g00001.1, FANhyb_rscf00000031.1.g00019.1, FANhyb_rscf00000200.1.g00011.1, FANhyb_rscf00000014.1.g00012.1, FANhyb_icon00047022_a.1.g00001.1, FANhyb_rscf00000166.1.g00002.1, FANhyb_icon17914705_o.1.g00001.1, FANhyb_rscf00000031.1.g00008.1, FANhyb_icon00011763_a.1.g00001.1, FANhyb_icon00011198_a.1.g00001.1, FANhyb_icon20378203_s.1.g00001.1,
FANhyb_rscf00000505.1.g00004.1, FANhyb_icon14868623_s.1.g00001.1, FANhyb_icon00034056_a.1.g00001.1, FANhyb_icon00043353_a.1.g00001.1, FANhyb_icon00040178_a.1.g00001.1, FANhyb_rscf00000111.1.g00010.1, FANhyb_icon14741199_r.1.g00001.1, FANhyb_icon15478369_o.1.g00001.1, FANhyb_rscf00001648.1.g00003.1, FANhyb_rscf00000129.1.g00021.1, FANhyb_icon16961818_s.1.g00001.1, FANhyb_rscf00000123.1.g00014.1, FANhyb_icon17909519_s.1.g00001.1, FANhyb_icon16330297_o.1.g00001.1, FANhyb_rscf00007515.1.g00001.1, FANhyb_icon16810441_r.1.g00001.1, FANhyb_icon00015806_a.1.g00001.1, FANhyb_icon19436929_s.1.g00001.1, FANhyb_rscf00000132.1.g00011.1, FANhyb_rscf00001032.1.g00003.1, FANhyb_rscf00003327.1.g00001.1, FANhyb_icon17503760_o.1.g00001.1, FANhyb_rscf00000060.1.g00007.1, FANhyb_rscf00000834.1.g00006.1, FANhyb_iscf00368666_1_s.1.g00001.1,
FANhyb_rscf00000014.1.g00027.1, FANhyb_icon00005989_a.1.g00001.1, FANhyb_icon00010083_a.1.g00001.1, FANhyb_rscf00004371.1.g00001.1, FANhyb_rscf00004508.1.g00001.1, FANhyb_icon17733817_s.1.g00001.1, FANhyb_icon00000565_a.1.g00001.1, FANhyb_rscf00001310.1.g00003.1, FANhyb_rscf00002044.1.g00003.1, FANhyb_rscf00000338.1.g00004.1, FANhyb_rscf00001255.1.g00003.1, FANhyb_icon00021461_a.1.g00001.1, FANhyb_icon20369799_s.1.g00001.1, FANhyb_icon19298961_o.1.g00001.1, FANhyb_icon00002523_a.1.g00001.1, FANhyb_icon00013001_a.1.g00001.1, FANhyb_icon17856499_s.1.g00001.1, FANhyb_icon00013391_a.1.g00002.1, FANhyb_rscf00006208.1.g00001.1, FANhyb_icon00063842_a.1.g00001.1, FANhyb_icon00016601_a.1.g00001.1, FANhyb_icon00017580_a.1.g00001.1, FANhyb_rscf00000164.1.g00018.1, FANhyb_icon20538854_s.1.g00001.1, FANhyb_rscf00003538.1.g00001.1,
FANhyb_icon19548747_s.1.g00001.1, FANhyb_icon00058649_a.1.g00001.1, FANhyb_rscf00005584.1.g00001.1, FANhyb_icon13655719_r.1.g00001.1, FANhyb_icon00021249_a.1.g00001.1, FANhyb_rscf00000322.1.g00008.1, FANhyb_rscf00000345.1.g00011.1, FANhyb_icon00016916_a.1.g00001.1, FANhyb_icon17787791_o.1.g00001.1, FANhyb_icon14753711_r.1.g00001.1, FANhyb_icon00011636_a.1.g00001.1, FANhyb_icon00008984_a.1.g00001.1, FANhyb_rscf00000078.1.g00017.1, FANhyb_rscf00006728.1.g00001.1, FANhyb_icon19220603_r.1.g00001.1, FANhyb_icon00005012_a.1.g00001.1, FANhyb_icon00007537_a.1.g00001.1, FANhyb_icon00051519_a.1.g00001.1, FANhyb_icon00019053_a.1.g00001.1, FANhyb_rscf00005475.1.g00001.1, FANhyb_rscf00000994.1.g00002.1, FANhyb_rscf00000143.1.g00012.1, FANhyb_icon18125361_s.1.g00001.1, FANhyb_icon00000028_a.1.g00001.1, FANhyb_icon00042806_a.1.g00001.1,
FANhyb_rscf00003295.1.g00002.1, FANhyb_rscf00000194.1.g00014.1, FANhyb_icon15446827_o.1.g00001.1, FANhyb_icon18179649_s.1.g00001.1, FANhyb_icon00015894_a.1.g00001.1, FANhyb_icon00028174_a.1.g00001.1, FANhyb_rscf00005656.1.g00001.1, FANhyb_icon19256197_s.1.g00001.1, FANhyb_icon00015847_a.1.g00001.1, FANhyb_icon18524093_o.1.g00001.1, FANhyb_rscf00000205.1.g00013.1, FANhyb_rscf00000295.1.g00005.1, FANhyb_icon00031941_a.1.g00001.1, FANhyb_rscf00002379.1.g00001.1, FANhyb_rscf00000044.1.g00008.1, FANhyb_icon00061020_a.1.g00001.1, FANhyb_icon00034443_a.1.g00001.1, FANhyb_rscf00001231.1.g00006.1, FANhyb_rscf00000355.1.g00006.1, FANhyb_icon19078457_o.1.g00001.1, FANhyb_iscf00353659_s.1.g00001.1, FANhyb_icon16090609_s.1.g00001.1, FANhyb_icon17442152_o.1.g00001.1, FANhyb_icon14319089_r.1.g00001.1, FANhyb_icon00006354_a.1.g00002.1,
FANhyb_icon15693016_s.1.g00001.1, FANhyb_rscf00000143.1.g00005.1, FANhyb_rscf00006765.1.g00001.1, FANhyb_icon00038626_a.1.g00001.1, FANhyb_icon00046723_a.1.g00001.1, FANhyb_icon14963391_o.1.g00001.1, FANhyb_icon19743693_s.1.g00001.1, FANhyb_icon16287819_s.1.g00001.1, FANhyb_icon00028861_a.1.g00001.1, FANhyb_rscf00000041.1.g00008.1, FANhyb_icon19255491_s.1.g00001.1, FANhyb_icon00040498_a.1.g00001.1, FANhyb_rscf00000857.1.g00002.1, FANhyb_icon00002088_a.1.g00001.1, FANhyb_rscf00000148.1.g00001.1, FANhyb_icon18117449_o.1.g00001.1, FANhyb_icon16557893_s.1.g00001.1, FANhyb_icon00015413_a.1.g00001.1, FANhyb_rscf00000828.1.g00005.1, FANhyb_rscf00000212.1.g00017.1, FANhyb_rscf00000030.1.g00006.1, FANhyb_icon15135687_s.1.g00001.1, FANhyb_rscf00000103.1.g00006.1, FANhyb_rscf00001633.1.g00001.1, FANhyb_rscf00001026.1.g00003.1,
FANhyb_icon14999143_r.1.g00001.1, FANhyb_rscf00001251.1.g00003.1, FANhyb_icon14566553_o.1.g00001.1, FANhyb_rscf00002260.1.g00001.1, FANhyb_icon14541541_r.1.g00001.1, FANhyb_icon00022784_a.1.g00001.1, FANhyb_icon00061687_a.1.g00001.1, FANhyb_icon00024220_a.1.g00001.1, FANhyb_icon00002083_a.1.g00001.1, FANhyb_icon18658381_o.1.g00001.1, FANhyb_icon20034635_s.1.g00001.1, FANhyb_rscf00000266.1.g00014.1, FANhyb_icon17421062_r.1.g00001.1, FANhyb_icon19233179_r.1.g00001.1, FANhyb_rscf00000208.1.g00004.1, FANhyb_icon00039919_a.1.g00001.1, FANhyb_rscf00000056.1.g00017.1, FANhyb_rscf00000432.1.g00001.1, FANhyb_rscf00000264.1.g00007.1, FANhyb_rscf00000712.1.g00005.1, FANhyb_rscf00000377.1.g00002.1, FANhyb_icon18590499_s.1.g00001.1, FANhyb_icon00023010_a.1.g00001.1, FANhyb_rscf00000436.1.g00008.1, FANhyb_icon00003776_a.1.g00001.1,
FANhyb_rscf00004757.1.g00002.1, FANhyb_rscf00003352.1.g00001.1, FANhyb_rscf00000112.1.g00015.1, FANhyb_icon16097339_r.1.g00001.1, FANhyb_icon00010746_a.1.g00001.1, FANhyb_icon00023644_a.1.g00001.1, FANhyb_icon13451445_r.1.g00001.1, FANhyb_rscf00002949.1.g00002.1, FANhyb_icon20545796_s.1.g00001.1, FANhyb_icon00001087_a.1.g00001.1, FANhyb_icon00038337_a.1.g00001.1, FANhyb_icon17381310_r.1.g00001.1, FANhyb_icon00012327_a.1.g00001.1, FANhyb_rscf00005300.1.g00001.1, FANhyb_icon20671918_s.1.g00001.1, FANhyb_icon00042062_a.1.g00001.1, FANhyb_icon19905631_s.1.g00001.1, FANhyb_icon00058537_a.1.g00001.1, FANhyb_rscf00000505.1.g00003.1, FANhyb_icon16741185_s.1.g00001.1, FANhyb_rscf00000712.1.g00004.1, FANhyb_icon19782207_s.1.g00001.1, FANhyb_rscf00001301.1.g00004.1, FANhyb_icon00034982_a.1.g00001.1, FANhyb_rscf00001448.1.g00004.1,
FANhyb_rscf00007208.1.g00001.1, FANhyb_icon16926356_o.1.g00001.1, FANhyb_rscf00001025.1.g00005.1, FANhyb_rscf00000008.1.g00001.1, FANhyb_rscf00000054.1.g00021.1, FANhyb_rscf00002305.1.g00001.1, FANhyb_rscf00000230.1.g00012.1, FANhyb_icon20021969_s.1.g00001.1, FANhyb_icon00042986_a.1.g00001.1, FANhyb_rscf00002316.1.g00001.1, FANhyb_icon16375501_s.1.g00001.1, FANhyb_icon16392037_o.1.g00001.1, FANhyb_rscf00000254.1.g00001.1, FANhyb_rscf00000300.1.g00006.1, FANhyb_rscf00004331.1.g00001.1, FANhyb_rscf00006220.1.g00001.1, FANhyb_icon00006775_a.1.g00001.1, FANhyb_rscf00000107.1.g00011.1, FANhyb_rscf00004185.1.g00003.1, FANhyb_icon19230559_o.1.g00001.1, FANhyb_icon00005366_a.1.g00001.1, FANhyb_rscf00003625.1.g00001.1, FANhyb_rscf00000166.1.g00014.1, FANhyb_icon00009561_a.1.g00001.1, FANhyb_icon00017675_a.1.g00002.1,
FANhyb_rscf00002196.1.g00001.1, FANhyb_rscf00001023.1.g00004.1, FANhyb_rscf00000339.1.g00006.1, FANhyb_rscf00000226.1.g00017.1, FANhyb_rscf00000761.1.g00008.1, FANhyb_rscf00000313.1.g00002.1, FANhyb_rscf00003046.1.g00002.1, FANhyb_rscf00001376.1.g00001.1, FANhyb_icon00015057_a.1.g00001.1, FANhyb_icon18023571_s.1.g00001.1, FANhyb_rscf00001326.1.g00002.1, FANhyb_icon20544484_s.1.g00001.1, FANhyb_icon19744825_s.1.g00001.1, FANhyb_icon00059036_a.1.g00001.1, FANhyb_rscf00001555.1.g00001.1, FANhyb_icon15924532_o.1.g00001.1, FANhyb_rscf00000002.1.g00030.1, FANhyb_icon20064709_s.1.g00001.1, FANhyb_icon00004034_a.1.g00001.1, FANhyb_icon00009249_a.1.g00001.1, FANhyb_rscf00001158.1.g00005.1, FANhyb_rscf00000711.1.g00004.1, FANhyb_icon19278437_o.1.g00001.1, FANhyb_icon00011269_a.1.g00001.1, FANhyb_icon00001440_a.1.g00001.1,
FANhyb_rscf00001246.1.g00002.1, FANhyb_icon15337423_s.1.g00001.1, FANhyb_icon14952495_r.1.g00001.1, FANhyb_icon00015318_a.1.g00001.1, FANhyb_rscf00000033.1.g00001.1, FANhyb_icon16241917_r.1.g00001.1, FANhyb_icon00014620_a.1.g00001.1, FANhyb_rscf00000632.1.g00005.1, FANhyb_icon00035479_a.1.g00001.1, FANhyb_icon00039251_a.1.g00001.1, FANhyb_icon00021508_a.1.g00001.1, FANhyb_icon00026050_a.1.g00001.1, FANhyb_rscf00000409.1.g00007.1, FANhyb_rscf00000380.1.g00007.1, FANhyb_rscf00000517.1.g00001.1, FANhyb_rscf00000258.1.g00007.1, FANhyb_rscf00000053.1.g00015.1, FANhyb_icon15158337_r.1.g00001.1, FANhyb_rscf00003872.1.g00002.1, FANhyb_rscf00000012.1.g00021.1, FANhyb_rscf00000030.1.g00021.1, FANhyb_icon00006354_a.1.g00001.1, FANhyb_rscf00001449.1.g00002.1, FANhyb_rscf00000052.1.g00017.1, FANhyb_rscf00000011.1.g00024.1,
FANhyb_rscf00001052.1.g00001.1, FANhyb_rscf00000688.1.g00003.1, FANhyb_icon17338458_r.1.g00001.1, FANhyb_rscf00006122.1.g00001.1, FANhyb_icon19694165_s.1.g00001.1, FANhyb_icon00064164_a.1.g00001.1, FANhyb_rscf00000507.1.g00001.1, FANhyb_icon18156979_o.1.g00001.1, FANhyb_icon18129947_s.1.g00001.1, FANhyb_rscf00000593.1.g00002.1, FANhyb_rscf00000655.1.g00006.1, FANhyb_icon00021804_a.1.g00001.1, FANhyb_icon00019331_a.1.g00001.1, FANhyb_rscf00000148.1.g00013.1, FANhyb_rscf00002821.1.g00002.1, FANhyb_rscf00002123.1.g00001.1, FANhyb_icon00007363_a.1.g00001.1, FANhyb_rscf00001541.1.g00003.1, FANhyb_rscf00000893.1.g00001.1, FANhyb_rscf00001156.1.g00005.1, FANhyb_icon00043338_a.1.g00001.1, FANhyb_icon00063267_a.1.g00001.1, FANhyb_rscf00000014.1.g00026.1, FANhyb_rscf00000644.1.g00002.1, FANhyb_rscf00000062.1.g00005.1,
FANhyb_icon00007061_a.1.g00001.1, FANhyb_icon19306027_o.1.g00001.1, FANhyb_iscf00060740_s.1.g00001.1, FANhyb_rscf00002085.1.g00001.1, FANhyb_icon00005437_a.1.g00001.1, FANhyb_icon14231797_o.1.g00001.1, FANhyb_icon18583409_s.1.g00001.1, FANhyb_rscf00001003.1.g00005.1, FANhyb_rscf00000112.1.g00018.1, FANhyb_rscf00003762.1.g00001.1, FANhyb_icon00031837_a.1.g00001.1, FANhyb_icon00038352_a.1.g00001.1, FANhyb_rscf00004225.1.g00001.1, FANhyb_rscf00007182.1.g00001.1, FANhyb_rscf00000273.1.g00012.1, FANhyb_rscf00000170.1.g00003.1, FANhyb_rscf00000086.1.g00004.1, FANhyb_icon00004838_a.1.g00001.1, FANhyb_icon00019717_a.1.g00001.1, FANhyb_icon00015779_a.1.g00001.1, FANhyb_icon16703539_s.1.g00001.1, FANhyb_rscf00000061.1.g00018.1, FANhyb_icon17747935_s.1.g00001.1, FANhyb_rscf00003784.1.g00001.1, FANhyb_icon00000489_a.1.g00001.1,
FANhyb_icon00020563_a.1.g00001.1, FANhyb_icon00009803_a.1.g00001.1, FANhyb_rscf00000293.1.g00008.1, FANhyb_icon16065393_r.1.g00001.1, FANhyb_rscf00000322.1.g00001.1, FANhyb_icon00000916_a.1.g00001.1, FANhyb_icon16569779_r.1.g00001.1, FANhyb_iscf00109582_s.1.g00001.1, FANhyb_rscf00000742.1.g00006.1, FANhyb_icon00019179_a.1.g00001.1, FANhyb_rscf00000104.1.g00004.1, FANhyb_icon18109383_o.1.g00001.1, FANhyb_icon15558668_s.1.g00001.1, FANhyb_rscf00006579.1.g00001.1, FANhyb_rscf00003784.1.g00002.1, FANhyb_icon20316901_s.1.g00001.1, FANhyb_icon00025381_a.1.g00001.1, FANhyb_icon19261737_s.1.g00001.1, FANhyb_rscf00000727.1.g00001.1, FANhyb_rscf00000754.1.g00002.1, FANhyb_rscf00002468.1.g00002.1, FANhyb_rscf00000923.1.g00003.1, FANhyb_rscf00000636.1.g00004.1, FANhyb_icon00017854_a.1.g00001.1, FANhyb_icon00000460_a.1.g00001.1,
FANhyb_icon17452622_r.1.g00001.1, FANhyb_rscf00000410.1.g00007.1, FANhyb_icon00007316_a.1.g00001.1, FANhyb_icon16598151_r.1.g00001.1, FANhyb_icon14471001_s.1.g00001.1, FANhyb_icon18083615_o.1.g00002.1, FANhyb_rscf00005030.1.g00001.1, FANhyb_icon18785497_r.1.g00001.1, FANhyb_rscf00004725.1.g00001.1, FANhyb_rscf00000084.1.g00011.1, FANhyb_icon00050235_a.1.g00001.1, FANhyb_rscf00000145.1.g00006.1, FANhyb_rscf00000325.1.g00003.1, FANhyb_iscf00386278_s.1.g00001.1, FANhyb_rscf00000805.1.g00002.1, FANhyb_rscf00000064.1.g00028.1, FANhyb_rscf00001276.1.g00004.1, FANhyb_icon19231295_s.1.g00001.1, FANhyb_icon00015853_a.1.g00001.1, FANhyb_icon00002610_a.1.g00001.1, FANhyb_icon14122303_r.1.g00002.1, FANhyb_rscf00000214.1.g00016.1, FANhyb_rscf00000004.1.g00021.1, FANhyb_icon00000689_a.1.g00001.1, FANhyb_icon00019812_a.1.g00001.1,
FANhyb_icon00044544_a.1.g00001.1, FANhyb_icon00006898_a.1.g00002.1, FANhyb_icon14613385_r.1.g00001.1, FANhyb_rscf00000051.1.g00009.1, FANhyb_rscf00000160.1.g00013.1, FANhyb_icon19351139_o.1.g00001.1, FANhyb_rscf00003759.1.g00001.1, FANhyb_icon15320165_r.1.g00001.1, FANhyb_icon00003191_a.1.g00001.1, FANhyb_rscf00000076.1.g00004.1, FANhyb_rscf00000773.1.g00007.1, FANhyb_rscf00001304.1.g00006.1, FANhyb_icon17217898_o.1.g00001.1, FANhyb_icon00053332_a.1.g00001.1, FANhyb_icon00008827_a.1.g00001.1, FANhyb_rscf00000836.1.g00001.1, FANhyb_rscf00000044.1.g00010.1, FANhyb_rscf00004818.1.g00001.1, FANhyb_icon00002746_a.1.g00001.1, FANhyb_icon00023767_a.1.g00001.1, FANhyb_rscf00000681.1.g00001.1, FANhyb_rscf00007489.1.g00001.1, FANhyb_icon00040424_a.1.g00001.1, FANhyb_icon00025811_a.1.g00001.1, FANhyb_rscf00000274.1.g00004.1,
FANhyb_rscf00000022.1.g00016.1, FANhyb_icon00023513_a.1.g00001.1, FANhyb_icon00010808_a.1.g00001.1, FANhyb_icon14678525_r.1.g00001.1, FANhyb_icon00003560_a.1.g00001.1, FANhyb_icon00024126_a.1.g00001.1, FANhyb_icon00060709_a.1.g00001.1, FANhyb_icon00021074_a.1.g00001.1, FANhyb_rscf00001449.1.g00003.1, FANhyb_rscf00000324.1.g00011.1, FANhyb_rscf00007256.1.g00001.1, FANhyb_rscf00004491.1.g00001.1, FANhyb_rscf00001420.1.g00002.1, FANhyb_rscf00001517.1.g00003.1, FANhyb_icon16159091_o.1.g00001.1, FANhyb_rscf00000220.1.g00008.1, FANhyb_rscf00000125.1.g00006.1, FANhyb_rscf00000005.1.g00022.1, FANhyb_rscf00000162.1.g00012.1, FANhyb_rscf00000033.1.g00009.1, FANhyb_rscf00001448.1.g00005.1, FANhyb_icon00000345_a.1.g00001.1, FANhyb_rscf00005213.1.g00001.1, FANhyb_rscf00000449.1.g00004.1, FANhyb_rscf00001036.1.g00002.1,
FANhyb_icon18457633_s.1.g00001.1, FANhyb_rscf00000462.1.g00003.1, FANhyb_rscf00000037.1.g00007.1, FANhyb_icon00007126_a.1.g00001.1, FANhyb_rscf00000524.1.g00008.1, FANhyb_rscf00000340.1.g00006.1, FANhyb_rscf00002760.1.g00001.1, FANhyb_icon00001351_a.1.g00001.1, FANhyb_icon00025576_a.1.g00001.1, FANhyb_icon18956613_s.1.g00001.1, FANhyb_rscf00000794.1.g00006.1, FANhyb_rscf00000044.1.g00002.1, FANhyb_icon00042671_a.1.g00001.1, FANhyb_icon00042861_a.1.g00001.1, FANhyb_icon00039046_a.1.g00001.1, FANhyb_icon00040873_a.1.g00001.1, FANhyb_rscf00005281.1.g00001.1, FANhyb_rscf00000078.1.g00018.1, FANhyb_icon00009136_a.1.g00001.1, FANhyb_rscf00002271.1.g00002.1, FANhyb_icon16007077_r.1.g00001.1, FANhyb_icon19226061_s.1.g00001.1, FANhyb_icon00004006_a.1.g00001.1, FANhyb_icon17178020_o.1.g00001.1, FANhyb_rscf00000261.1.g00003.1,
FANhyb_icon17389848_s.1.g00001.1, FANhyb_icon00009804_a.1.g00001.1, FANhyb_icon17497632_r.1.g00001.1, FANhyb_rscf00002013.1.g00001.1, FANhyb_icon15618118_r.1.g00001.1, FANhyb_icon16546843_s.1.g00001.1, FANhyb_icon19226059_s.1.g00001.1, FANhyb_rscf00001619.1.g00003.1, FANhyb_rscf00000436.1.g00002.1, FANhyb_rscf00005738.1.g00001.1, FANhyb_icon20138697_s.1.g00001.1, FANhyb_rscf00006289.1.g00001.1, FANhyb_rscf00000778.1.g00002.1, FANhyb_icon00008329_a.1.g00001.1, FANhyb_icon15949092_s.1.g00001.1, FANhyb_rscf00000162.1.g00008.1, FANhyb_icon19041939_o.1.g00001.1, FANhyb_rscf00001871.1.g00002.1, FANhyb_icon00005069_a.1.g00001.1, FANhyb_icon00000844_a.1.g00001.1, FANhyb_rscf00000257.1.g00001.1, FANhyb_icon00020203_a.1.g00001.1, FANhyb_rscf00004607.1.g00001.1, FANhyb_icon00041559_a.1.g00001.1, FANhyb_rscf00000657.1.g00001.1,
FANhyb_icon00012271_a.1.g00001.1, FANhyb_rscf00000678.1.g00001.1, FANhyb_rscf00000153.1.g00004.1, FANhyb_rscf00000038.1.g00002.1, FANhyb_icon00045838_a.1.g00001.1, FANhyb_rscf00000868.1.g00002.1, FANhyb_icon17032334_s.1.g00001.1, FANhyb_rscf00004281.1.g00001.1, FANhyb_icon15149025_s.1.g00001.1, FANhyb_icon15302465_o.1.g00001.1, FANhyb_icon14085199_r.1.g00001.1, FANhyb_icon00045921_a.1.g00001.1, FANhyb_rscf00001915.1.g00001.1, FANhyb_icon00048856_a.1.g00001.1, FANhyb_icon19420437_s.1.g00001.1, FANhyb_rscf00003013.1.g00001.1, FANhyb_icon00001482_a.1.g00001.1, FANhyb_icon00046738_a.1.g00001.1, FANhyb_rscf00002143.1.g00002.1, FANhyb_rscf00000435.1.g00007.1, FANhyb_icon18563329_s.1.g00001.1, FANhyb_icon20013133_s.1.g00001.1, FANhyb_rscf00005959.1.g00001.1, FANhyb_icon00044018_a.1.g00001.1, FANhyb_icon00016007_a.1.g00001.1,
FANhyb_rscf00007555.1.g00001.1, FANhyb_rscf00001451.1.g00004.1, FANhyb_icon16340177_o.1.g00001.1
